One subsystem of 70346.7 (emmamglass/ProbioticsAndWomensHealth), a genome-scale metabolic model of Acinetobacter variabilis: 6 reactions and 22 genes.
The model file names no subsystems; reactions are grouped by the subsystem or pathway that their identifiers have in BiGG, VMH, KEGG or MetaCyc, so a group may be only a fragment of its pathway.
Gene identifiers with a prefix, such as sld:T261_0279, appear to be sequence matches in KEGG and can belong to other species.

- 3-Aminopropanal + H2O + NAD <=> beta-Alanine + NADH + 2 H+ in the cytosol. 3-aminopropanal:NAD+ oxidoreductase (EC 1.2.1.-, 1.2.1.19, 1.2.1.3), encoded by sld:T261_0279 or lsp:Bsph_0114 or alw:FOB21_03025 or bxe:Bxe_A0172.
- 2-Oxoglutarate + beta-Alanine <=> L-Glutamate + 3-Oxopropanoate in the cytosol. 3-Aminopropanoate:2-oxoglutarate aminotransferase (EC 2.6.1.19, 2.6.1.55), encoded by ajo:RZ95_12860.
- Pantoate + ATP + beta-Alanine => PPi + AMP + 2 H+ + PAN in the cytosol. Pantoate:Beta-Alanine Ligase (Amp-Forming) (EC 6.3.2.1), encoded by asj:AsACE_CH00531.
- 3-Hydroxypropanoyl-CoA <=> Acrylyl-CoA + H2O in the cytosol. 3-Hydroxypropionyl-CoA hydro-lyase (EC 4.2.1.116, 4.2.1.17), encoded by say:TPY_0690 or pspg:AK823_06965 or alw:FOB21_11125 or asj:AsACE_CH01446 or dex:HWD60_13890 or asj:AsACE_CH02252.
- Acrylyl-CoA + FADH2 => FAD + Propionyl-CoA in the cytosol. Propanoyl-Coa:(Acceptor) 2,3-Oxidoreductase (EC 1.3.99.3), encoded by rpt:Rpal_0885 or asj:AsACE_CH01526 or bme:BMEII0495 or alw:FOB21_04075 or pbf:CFX0092_A0395 or asj:AsACE_CH01550 or ncy:NOCYR_3731 or fre:Franean1_4497 or mes:Meso_0023.
- L-Aspartate + H+ => beta-Alanine + CO2 in the cytosol. L-Aspartate 1-Carboxy-Lyase (Beta-Alanine-Forming) (EC 4.1.1.11, 4.1.1.15), encoded by acb:A1S_0825.

Genes: sld:T261_0279, lsp:Bsph_0114, alw:FOB21_03025, bxe:Bxe_A0172, say:TPY_0690, pspg:AK823_06965, alw:FOB21_11125, asj:AsACE_CH01446, dex:HWD60_13890, asj:AsACE_CH02252, acb:A1S_0825, rpt:Rpal_0885, asj:AsACE_CH01526, bme:BMEII0495, alw:FOB21_04075, pbf:CFX0092_A0395, asj:AsACE_CH01550, ncy:NOCYR_3731, fre:Franean1_4497, mes:Meso_0023, ajo:RZ95_12860, asj:AsACE_CH00531

Subsystem: beta-Alanine metabolism